S-adenosyl-L-methionine biosynthesis in Achromobacter kerstersii

Class: Amino-acid biosynthesis. Proteins placed by automatic annotation (unreviewed entries).

Sub-pathway: S-adenosyl-L-methionine from L-methionine
Step 1 of 1: methionine adenosyltransferase (EC 2.5.1.6). Genes: metK (LMG3441_03231, A0A6S7A618)
  L-methionine + ATP + H2O = S-adenosyl-L-methionine + phosphate + diphosphate [RHEA:21080]
